Clusters of the STRING functional association network
Organism: Mycobacteroides chelonae

Mixed, incl. Pirin C-terminal cupin domain, and Domain of unknown function (DUF4345): yhhW_2, AKC39100.1, AKC39101.1, rutA_2, AKC39103.1, AKC39104.1, AKC39105.1
Mixed, incl. GMC oxidoreductase, and WD repeat: AKC37381.1, AKC37445.1, AKC37520.1, AKC37729.1, AKC37731.1, AKC38165.1, AKC38458.1, AKC41229.1, yhgF, AKC38687.1, AKC39141.1, AKC39660.1, AKC39661.1, AKC39662.1, AKC39663.1, prr_1, choD, AKC41584.1, AKC40509.1
Mixed, incl. Helix_turn_helix, Arsenical Resistance Operon Repressor, and Cation efflux family: AKC37517.1, AKC38478.1, AKC38479.1, AKC38966.1, AKC38968.1, AKC38969.1, AKC38970.1, AKC38971.1, AKC38972.1, AKC38973.1, AKC38974.1, AKC38975.1, AKC38976.1, AKC39123.1, cadI, AKC39125.1, AKC39873.1, AKC39902.1
Mixed, incl. Cation efflux family, and Helix_turn_helix, Arsenical Resistance Operon Repressor: AKC38966.1, AKC38968.1, AKC38969.1, AKC38970.1, AKC38971.1, AKC38972.1, AKC38973.1, AKC38974.1, AKC38975.1, AKC38976.1
Mixed, incl. Fatty acid transport, and Amidohydrolase family: AKC38968.1, AKC38969.1, AKC38970.1, AKC38971.1, AKC38972.1
WD repeat, and GMC oxidoreductase: AKC37381.1, AKC37729.1, AKC37731.1, AKC38165.1, AKC38458.1, AKC41229.1, AKC39141.1, AKC39660.1, AKC39661.1, AKC39662.1, AKC39663.1, choD
Mixed, incl. Adenosine to inosine editing, and Glyoxalase-like domain: AKC37517.1, AKC38478.1, AKC38479.1, AKC39873.1, AKC39902.1
WD repeat: AKC37381.1, AKC39660.1, AKC39661.1, AKC39662.1, AKC39663.1
Mixed, incl. Beta-lactamase, and Sulfite exporter TauE/SafE: AKC37312.1, AKC37313.1, AKC37314.1, AKC41000.1, AKC37315.1, AKC37316.1, AKC41039.1, AKC37508.1, AKC37629.1, AKC37630.1, AKC37775.1, AKC37776.1, AKC37778.1, AKC38136.1, AKC41186.1, AKC41187.1, AKC38276.1, AKC38455.1, AKC38456.1, AKC38931.1, AKC39339.1, AKC39407.1, AKC39409.1, AKC39410.1, AKC39411.1, AKC39412.1, AKC39637.1, AKC39638.1, AKC39846.1, AKC39848.1, AKC39849.1, AKC39850.1, AKC41581.1, AKC40160.1, AKC40161.1, AKC40162.1, AKC40163.1, AKC41618.1, AKC41619.1, AKC40345.1, AKC40577.1, AKC40578.1, AKC40694.1, AKC40788.1, AKC41743.1, AKC41756.1
Mixed, incl. Beta-lactamase, and beta-Lactam resistance: AKC37312.1, AKC37313.1, AKC37314.1, AKC41000.1, AKC37315.1, AKC37316.1, AKC41039.1, AKC37508.1, AKC37775.1, AKC37776.1, AKC37778.1, AKC38136.1, AKC41186.1, AKC41187.1, AKC38276.1, AKC38931.1, AKC39339.1, AKC39407.1, AKC39409.1, AKC39410.1, AKC39411.1, AKC39412.1, AKC41581.1, AKC40160.1, AKC40161.1, AKC40162.1, AKC40163.1, AKC40345.1, AKC40694.1, AKC41743.1
Mixed, incl. Beta-lactamase, and beta-Lactam resistance: AKC37312.1, AKC37313.1, AKC37314.1, AKC41000.1, AKC37315.1, AKC37316.1, AKC41039.1, AKC37508.1, AKC37775.1, AKC37776.1, AKC37778.1, AKC38136.1, AKC41186.1, AKC41187.1, AKC38276.1, AKC38931.1, AKC39339.1, AKC41581.1, AKC40160.1, AKC40161.1, AKC40162.1, AKC40163.1, AKC40345.1, AKC40694.1, AKC41743.1
Mixed, incl. Beta-lactamase, and AI-2E family transporter: AKC41039.1, AKC37508.1, AKC38136.1, AKC41186.1, AKC41187.1, AKC38276.1, AKC38931.1, AKC39339.1, AKC41581.1, AKC40160.1, AKC40161.1, AKC40162.1, AKC40163.1, AKC40345.1, AKC40694.1, AKC41743.1
Beta-lactamase, and Dipeptidyl-peptidase activity: AKC41039.1, AKC37508.1, AKC38136.1, AKC41186.1, AKC41187.1, AKC38276.1, AKC38931.1, AKC39339.1, AKC40345.1, AKC40694.1, AKC41743.1
Beta-lactamase, and beta-Lactam resistance: AKC41039.1, AKC37508.1, AKC39339.1, AKC40345.1, AKC40694.1, AKC41743.1
Beta-lactamase, and Dipeptidyl-peptidase activity: AKC38136.1, AKC41186.1, AKC41187.1, AKC38276.1, AKC38931.1
Mixed, incl. AI-2E family transporter, and Signal peptide processing: AKC41581.1, AKC40160.1, AKC40161.1, AKC40162.1, AKC40163.1
Mixed, incl. Haemophore, haem-binding, and Sugar (and other) transporter: AKC37312.1, AKC37313.1, AKC37314.1, AKC41000.1, AKC37315.1, AKC37316.1
Mixed, incl. Dipeptidase, and Class II Aldolase and Adducin N-terminal domain: AKC39407.1, AKC39409.1, AKC39410.1, AKC39411.1, AKC39412.1
Mostly uncharacterized, incl. Sulfite exporter TauE/SafE, and PASTA domain: AKC37629.1, AKC37630.1, AKC38455.1, AKC38456.1, AKC39637.1, AKC39638.1, AKC39846.1, AKC39848.1, AKC39849.1, AKC39850.1, AKC41618.1, AKC41619.1, AKC40577.1, AKC40578.1, AKC40788.1, AKC41756.1
Sulfite exporter TauE/SafE, and Peptidase family M13: AKC41618.1, AKC41619.1, AKC40577.1, AKC40578.1, AKC41756.1
Mixed, incl. Nucleobase-containing compound transport, and DNA helicase activity: AKC37629.1, AKC37630.1, AKC39637.1, AKC39638.1, AKC40788.1
Mixed, incl. ATP hydrolysis activity, and Protein of unknown function DUF58: AKC37308.1, AKC37309.1, AKC41047.1, AKC41048.1, AKC37554.1, AKC37555.1, AKC37556.1, AKC37557.1, AKC37558.1, AKC37559.1, AKC37560.1, AKC37561.1, AKC37562.1, AKC37563.1, AKC37740.1, AKC37741.1, AKC38263.1, AKC41267.1, AKC38734.1, AKC38735.1, AKC38736.1, AKC38737.1, AKC38738.1, AKC39257.1, AKC39258.1, AKC39259.1, AKC41394.1, AKC41395.1, acnR_2, AKC39262.1, AKC40229.1, AKC41592.1, AKC40230.1, AKC40231.1, AKC40886.1, AKC41732.1, AKC40887.1, dps2, AKC40889.1, AKC41733.1
Mixed, incl. Protein of unknown function DUF58, and CobQ/CobB/MinD/ParA nucleotide binding domain: AKC37308.1, AKC37309.1, AKC41047.1, AKC41048.1, AKC37554.1, AKC37555.1, AKC37556.1, AKC37557.1, AKC37558.1, AKC37559.1, AKC37560.1, AKC37561.1, AKC37562.1, AKC37563.1, AKC37740.1, AKC37741.1, AKC38734.1, AKC38735.1, AKC38736.1, AKC38737.1, AKC38738.1, AKC39257.1, AKC39258.1, AKC39259.1, AKC41394.1, AKC41395.1, acnR_2, AKC39262.1
Mixed, incl. CobQ/CobB/MinD/ParA nucleotide binding domain, and Domain of unknown function (DUF4129): AKC37308.1, AKC37309.1, AKC41047.1, AKC41048.1, AKC37554.1, AKC37555.1, AKC37556.1, AKC37557.1, AKC37558.1, AKC37559.1, AKC37560.1, AKC37561.1, AKC37562.1, AKC37563.1, AKC37740.1, AKC37741.1
Mixed, incl. Domain of unknown function (DUF4129), and Protein of unknown function DUF58: AKC37559.1, AKC37560.1, AKC37561.1, AKC37562.1, AKC37563.1
GMC oxidoreductase, and cholest-4-en-3-one 26-monooxygenase activity: AKC37729.1, AKC37731.1, AKC38165.1, AKC39141.1, choD
Mixed, incl. Sodium/hydrogen exchanger family, and Transcriptional regulator PadR-like family: AKC41047.1, AKC41048.1, AKC37554.1, AKC37555.1, AKC37556.1, AKC37557.1, AKC37558.1
Mixed, incl. Protein of unknown function DUF58, and NlpC/P60 family: AKC38734.1, AKC38735.1, AKC38736.1, AKC38737.1, AKC38738.1, AKC39257.1, AKC39258.1, AKC39259.1, AKC41394.1, AKC41395.1, acnR_2, AKC39262.1
NlpC/P60 family, and Magnesium chelatase activity: AKC39257.1, AKC39258.1, AKC39259.1, AKC41394.1, AKC41395.1
Mixed, incl. Domain of unknown function (DUF4129), and Protein of unknown function DUF58: AKC38734.1, AKC38735.1, AKC38736.1, AKC38737.1, AKC38738.1
Mixed, incl. Carotene metabolic process, and HpcH/HpaI aldolase/citrate lyase family: AKC38263.1, AKC41267.1, AKC40229.1, AKC41592.1, AKC40230.1, AKC40231.1, AKC40886.1, AKC41732.1, AKC40887.1, dps2, AKC40889.1, AKC41733.1
Mixed, incl. Thioredoxin, and Ferritin-like domain: AKC40886.1, AKC41732.1, AKC40887.1, dps2, AKC40889.1
Mixed, incl. Carbonate dehydratase activity, and DNA integration: AKC37682.1, AKC41067.1, AKC37851.1, AKC37852.1, AKC37853.1, AKC37854.1, AKC37855.1, AKC38006.1, AKC38373.1, AKC38374.1, AKC41215.1, AKC38405.1, AKC38466.1, AKC38467.1, AKC41230.1, AKC39419.1, AKC39420.1, AKC41473.1, AKC39567.1, AKC41491.1, xerD_1, AKC39955.1, AKC39989.1, AKC41545.1, AKC39991.1, AKC39992.1, AKC40447.1, AKC40478.1, AKC40480.1, AKC41746.1
Mixed, incl. DNA integration, and Protein of unknown function DUF2834: AKC37851.1, AKC37852.1, AKC37853.1, AKC37854.1, AKC37855.1, AKC41215.1, AKC38405.1, AKC38466.1, AKC38467.1, AKC39419.1, AKC39420.1, AKC41491.1, xerD_1, AKC39955.1, AKC39989.1, AKC41545.1, AKC39991.1, AKC39992.1
Mixed, incl. DNA integration, and Protein of unknown function DUF2834: AKC37851.1, AKC37852.1, AKC37853.1, AKC37854.1, AKC37855.1, AKC41215.1, AKC38405.1, AKC38466.1, AKC38467.1, AKC39419.1, AKC39420.1
Mixed, incl. Transposition, DNA-mediated, and Protein of unknown function DUF2834: AKC41215.1, AKC38405.1, AKC38466.1, AKC38467.1, AKC39419.1, AKC39420.1
Mixed, incl. Pfam phage integrase family, and Chromosome segregation: AKC37851.1, AKC37852.1, AKC37853.1, AKC37854.1, AKC37855.1
Mixed, incl. DNA integration, and Peptidase family M23: AKC41491.1, xerD_1, AKC39955.1, AKC39989.1, AKC41545.1, AKC39991.1, AKC39992.1
Carbonate dehydratase activity, and Molybdopterin oxidoreductase Fe4S4 domain: AKC37682.1, AKC38006.1, AKC38373.1, AKC38374.1, AKC41230.1, AKC39567.1, AKC40447.1, AKC40478.1, AKC40480.1, AKC41746.1
Carbon utilization: AKC37682.1, AKC38006.1, AKC39567.1, AKC40447.1, AKC41746.1
